Organism: Mycolicibacterium poriferae. Proteins placed by automatic annotation (unreviewed entries).

Sub-pathway: N(2)-acetyl-L-ornithine from L-glutamate
Step 1 of 4: amino-acid N-acetyltransferase (EC 2.3.1.1); glutamate N-acetyltransferase (EC 2.3.1.35). Genes: argJ (MPOR_32010, A0A6N4VBH0)
  L-glutamate + acetyl-CoA = N-acetyl-L-glutamate + CoA + H(+) [RHEA:24292]
  N(2)-acetyl-L-ornithine + L-glutamate = N-acetyl-L-glutamate + L-ornithine [RHEA:15349]
Step 2 of 4: acetylglutamate kinase (EC 2.7.2.8). Genes: argB (MPOR_32020, A0A6N4V986)
  N-acetyl-L-glutamate + ATP = N-acetyl-L-glutamyl 5-phosphate + ADP [RHEA:14629]
Step 3 of 4: N-acetyl-gamma-glutamyl-phosphate reductase (EC 1.2.1.38). Genes: argC (MPOR_32000, A0A6N4VC22)
  N-acetyl-L-glutamate 5-semialdehyde + phosphate + NADP(+) = N-acetyl-L-glutamyl 5-phosphate + NADPH + H(+) [RHEA:21588]
Step 4 of 4: acetylornithine transaminase (EC 2.6.1.11). Genes: argD (MPOR_32030, A0A6N4VEW0)
  N(2)-acetyl-L-ornithine + 2-oxoglutarate = N-acetyl-L-glutamate 5-semialdehyde + L-glutamate [RHEA:18049]

Sub-pathway: carbamoyl phosphate from bicarbonate
Step 1 of 1: carbamoyl-phosphate synthase (glutamine-hydrolyzing) (EC 6.3.5.5). Genes: carA (MPOR_29800, A0A6N4VBF0)
  hydrogencarbonate + L-glutamine + 2 ATP + H2O = carbamoyl phosphate + L-glutamate + 2 ADP + phosphate + 2 H(+) [RHEA:18633]
  L-glutamine + H2O = L-glutamate + NH4(+) [RHEA:15889]
Step 1 of 1: carbamoyl-phosphate synthase (glutamine-hydrolyzing) (EC 6.3.5.5); carbamoyl-phosphate synthase (ammonia) (EC 6.3.4.16). Genes: carB (MPOR_29810, A0A6N4VAV3)
  hydrogencarbonate + L-glutamine + 2 ATP + H2O = carbamoyl phosphate + L-glutamate + 2 ADP + phosphate + 2 H(+) [RHEA:18633]
  hydrogencarbonate + NH4(+) + 2 ATP = carbamoyl phosphate + 2 ADP + phosphate + 2 H(+) [RHEA:18029]

Sub-pathway: L-arginine from L-ornithine and carbamoyl phosphate
Step 2 of 3: argininosuccinate synthase (EC 6.3.4.5). Genes: argG (MPOR_32060, A0A6N4VDL2)
  L-citrulline + L-aspartate + ATP = 2-(N(omega)-L-arginino)succinate + AMP + diphosphate + H(+) [RHEA:10932]
Step 3 of 3: argininosuccinate lyase (EC 4.3.2.1). Genes: argH (MPOR_32070, A0A6N4VC31)
  2-(N(omega)-L-arginino)succinate = fumarate + L-arginine [RHEA:24020]

Not placed at a step:
Other members. Genes: argR (MPOR_32050, A0A6N4VCK7)

Pathway: L-arginine biosynthesis (amino-acid biosynthesis) in Mycolicibacterium poriferae.
